Organism: Gillisella taibaishanensis. Proteins placed by automatic annotation (unreviewed entries).

Sub-pathway: D-glyceraldehyde 3-phosphate and glycerone phosphate from D-glucose
Step 2 of 4: glucose-6-phosphate isomerase (EC 5.3.1.9). Genes: pgi (BJF91_07230, A0A1Q9A8T0)
  alpha-D-glucose 6-phosphate = beta-D-fructose 6-phosphate [RHEA:11816]
Step 3 of 4: diphosphate--fructose-6-phosphate 1-phosphotransferase (EC 2.7.1.90). Genes: pfp (BJF91_18945, A0A1Q9A3I0)
  beta-D-fructose 6-phosphate + diphosphate = beta-D-fructose 1,6-bisphosphate + phosphate + H(+) [RHEA:13613]
Step 4 of 4: fructose-bisphosphate aldolase (EC 4.1.2.13). Genes: BJF91_21400 (A0A1Q9A516)
  beta-D-fructose 1,6-bisphosphate = D-glyceraldehyde 3-phosphate + dihydroxyacetone phosphate [RHEA:14729]

Sub-pathway: D-glyceraldehyde 3-phosphate from glycerone phosphate
Step 1 of 1: triose-phosphate isomerase (EC 5.3.1.1). Genes: tpiA (BJF91_10180, A0A1Q9AB31)
  D-glyceraldehyde 3-phosphate = dihydroxyacetone phosphate [RHEA:18585]

Sub-pathway: pyruvate from D-glyceraldehyde 3-phosphate
Step 2 of 5: phosphoglycerate kinase (EC 2.7.2.3). Genes: pgk (BJF91_21395, A0A1Q9A4T1)
  (2R)-3-phosphoglycerate + ATP = (2R)-3-phospho-glyceroyl phosphate + ADP [RHEA:14801]
Step 3 of 5: phosphoglycerate mutase (2,3-diphosphoglycerate-dependent) (EC 5.4.2.11); phosphoglycerate mutase (2,3-diphosphoglycerate-independent) (EC 5.4.2.12). Genes: gpmA (BJF91_06220, A0A1Q9A8C8)
  (2R)-2-phosphoglycerate = (2R)-3-phosphoglycerate [RHEA:15901]
Step 4 of 5: phosphopyruvate hydratase (EC 4.2.1.11). Genes: eno (BJF91_08950, A0A1Q9A0Z8)
  (2R)-2-phosphoglycerate = phosphoenolpyruvate + H2O [RHEA:10164]
Step 5 of 5: pyruvate kinase (EC 2.7.1.40). Genes: BJF91_21535 (A0A1Q9A4Y0)
  pyruvate + ATP = phosphoenolpyruvate + ADP + H(+) [RHEA:18157]

Pathway: glycolysis (carbohydrate degradation) in Gillisella taibaishanensis.
